LOC105175563 targets
Sesamum indicum, PlantRegMap

Method: promoter motif matches that lie in conserved elements or pass the FunTFBS conservation filter

Targets with a functional binding site (FunTFBS) (109):
LOC105170306, LOC105172473, LOC105170939, LOC105165812, LOC105177947, LOC105172108, LOC105169981, LOC105171669, LOC105175800, LOC105155905, LOC105164236, LOC105179032, LOC105179248, LOC105174046, LOC105168625, LOC105155997, LOC105159481, LOC105170258, LOC105172933, LOC105163687, LOC105177504, rps11, LOC105178493, LOC105175445, LOC105158314,
LOC105160687, LOC105165177, LOC105159959, LOC105178395, LOC105157218, LOC105176955, LOC105170998, LOC105166847, LOC105167335, LOC105162461, LOC105173829, LOC105159315, LOC105158643, LOC105157922, LOC105157083, LOC105175543, LOC105157837, LOC105163445, LOC105162306, LOC105174247, LOC105179057, LOC105156111, LOC105169244, LOC105155242, LOC105172105,
LOC105169898, LOC105167446, LOC105163363, LOC105157858, LOC105166937, rpl36, LOC105157208, LOC105178398, LOC105158517, LOC105155996, LOC105165888, LOC105167593, LOC105168521, LOC105173252, LOC105175447, LOC105163353, LOC105177653, LOC105160907, LOC105167389, LOC105156296, LOC105162562, LOC105160054, LOC105170315, LOC105160769, LOC105171149,
LOC105173282, LOC105179903, LOC105164643, LOC105162283, LOC105176000, LOC105165310, LOC105172866, LOC105156186, TRNAN-GUU, LOC105167192, LOC105161321, TRNAK-UUU, TRNAT-UGU, LOC105161824, LOC105169227, LOC105156125, LOC105171721, LOC105176103, LOC105166159, rps4, LOC105167436, LOC105179347, LOC105178415, LOC105166828, LOC105163278,
LOC105173347, LOC105179952, LOC105160770, LOC105171161, LOC105174960, LOC105160424, LOC105162010, LOC105176633, LOC105179920

Targets with a motif in a conserved element (381):
LOC105155372, LOC105155429, LOC105155456, LOC105155821, LOC105155904, LOC105155989, LOC105155995, LOC105156285, LOC105156290, LOC105156319, LOC105156328, LOC105156330, LOC105156376, LOC105156418, LOC105156437, LOC105156453, LOC105156565, LOC105156642, LOC105156658, LOC105156670, LOC105156729, LOC105156773, LOC105156863, LOC105156880, LOC105157071,
LOC105157079, LOC105157086, LOC105157149, LOC105157183, LOC105157250, LOC105157364, LOC105157395, LOC105157440, LOC105157450, LOC105157621, LOC105157625, LOC105157732, LOC105157749, LOC105157777, LOC105157778, LOC105157834, LOC105157861, LOC105157887, LOC105157926, LOC105157960, LOC105157970, LOC105158030, LOC105158187, LOC105158260, LOC105158300,
LOC105158307, LOC105158316, LOC105158340, LOC105158345, LOC105158384, LOC105158457, LOC105158477, LOC105158491, LOC105158536, LOC105158538, LOC105158775, LOC105158849, LOC105158875, LOC105158926, LOC105159027, LOC105159030, LOC105159086, LOC105159151, LOC105159259, LOC105159491, LOC105159629, LOC105159762, LOC105159764, LOC105159777, LOC105159936,
LOC105159949, LOC105159952, LOC105160043, LOC105160050, LOC105160057, LOC105160088, LOC105160140, LOC105160145, LOC105160184, LOC105160371, LOC105160427, LOC105160499, LOC105160572, LOC105160683, LOC105160688, LOC105160690, LOC105160706, LOC105160744, LOC105160788, LOC105160812, LOC105160899, LOC105160906, LOC105160960, LOC105160973, LOC105160982,
LOC105160986, LOC105161062, LOC105161084, LOC105161204, LOC105161291, LOC105161312, LOC105161319, LOC105161410, LOC105161493, LOC105161711, LOC105161797, LOC105161847, LOC105161869, LOC105161871, LOC105161888, LOC105161917, LOC105161997, LOC105162008, LOC105162011, LOC105162018, LOC105162039, LOC105162232, LOC105162335, LOC105162460, LOC105162472,
LOC105162484, LOC105162551, LOC105162575, LOC105162580, LOC105162599, LOC105162608, LOC105162675, LOC105162713, LOC105162746, LOC105162763, LOC105162766, LOC105162782, LOC105162806, LOC105162833, LOC105163053, LOC105163092, LOC105163096, LOC105163271, LOC105163354, LOC105163360, LOC105163362, LOC105163384, LOC105163408, LOC105163478, LOC105163586,
LOC105163626, LOC105163686, LOC105163712, LOC105163751, LOC105163789, LOC105163808, LOC105163981, LOC105164134, LOC105164463, LOC105164494, LOC105164520, LOC105164658, LOC105164688, LOC105164759, LOC105164947, LOC105165134, LOC105165135, LOC105165267, LOC105165301, LOC105165367, LOC105165452, LOC105165783, LOC105165843, LOC105165853, LOC105165863,
LOC105165924, LOC105165987, LOC105166148, LOC105166235, LOC105166278, LOC105166508, LOC105166602, LOC105166640, LOC105166697, LOC105166722, LOC105166822, LOC105166835, LOC105166907, LOC105166924, LOC105166997, LOC105167038, LOC105167198, LOC105167216, LOC105167217, LOC105167266, LOC105167450, LOC105167526, LOC105167578, LOC105167626, LOC105167743,
LOC105167751, LOC105167800, LOC105167854, LOC105167891, LOC105168197, LOC105168215, LOC105168327, LOC105168331, LOC105168378, LOC105168433, LOC105168573, LOC105168604, LOC105168717, LOC105168750, LOC105168812, LOC105169053, LOC105169099, LOC105169137, LOC105169341, LOC105169397, LOC105169424, LOC105169425, LOC105169540, LOC105169713, LOC105169741,
LOC105169769, LOC105169896, LOC105169973, LOC105170063, LOC105170064, LOC105170104, LOC105170142, LOC105170251, LOC105170299, LOC105170439, LOC105170477, LOC105170491, LOC105170517, LOC105170618, LOC105170715, LOC105170755, LOC105170804, LOC105170805, LOC105170839, LOC105171017, LOC105171063, LOC105171107, LOC105171171, LOC105171199, LOC105171236,
LOC105171314, LOC105171506, LOC105171565, LOC105171576, LOC105171715, LOC105171720, LOC105171762, LOC105172074, LOC105172080, LOC105172314, LOC105172438, LOC105172444, LOC105172550, LOC105172706, LOC105172823, LOC105172954, LOC105173024, LOC105173049, LOC105173128, LOC105173298, LOC105173375, LOC105173411, LOC105173422, LOC105173461, LOC105173463,
LOC105173675, LOC105173680, LOC105173685, LOC105173767, LOC105173785, LOC105174135, LOC105174159, LOC105174164, LOC105174196, LOC105174245, LOC105174390, LOC105174409, LOC105174572, LOC105174645, LOC105174665, LOC105174724, LOC105174816, LOC105175098, LOC105175132, LOC105175144, LOC105175147, LOC105175170, LOC105175343, LOC105175344, LOC105175651,
LOC105175705, LOC105175818, LOC105175902, LOC105175948, LOC105176163, LOC105176188, LOC105176271, LOC105176275, LOC105176295, LOC105176328, LOC105176335, LOC105176398, LOC105176404, LOC105176410, LOC105176458, LOC105176743, LOC105176933, LOC105176956, LOC105177027, LOC105177079, LOC105177337, LOC105177366, LOC105177391, LOC105177421, LOC105177522,
LOC105177601, LOC105177622, LOC105177674, LOC105177757, LOC105177758, LOC105177817, LOC105178081, LOC105178085, LOC105178339, LOC105178392, LOC105178414, LOC105178418, LOC105178430, LOC105178559, LOC105178610, LOC105178627, LOC105178654, LOC105178725, LOC105178742, LOC105178784, LOC105178794, LOC105178835, LOC105178901, LOC105179042, LOC105179084,
LOC105179098, LOC105179161, LOC105179165, LOC105179272, LOC105179298, LOC105179313, LOC105179342, LOC105179346, LOC105179555, LOC105179701, LOC105179774, LOC105179954, LOC105180037, LOC105180055, LOC105180202, rrn16, tRNA-Ala, TRNAC-GCA, TRNAE-UUC, TRNAI-AAU, TRNAI-UAU, TRNAL-CAA, TRNAL-UAG, TRNAQ-UUG, TRNAR-ACG,
TRNAR-UCU, TRNAS-AGA, TRNAS-CGA, TRNAV-AAC, TRNAV-CAC, TRNAV-UAC
